A KEGG organism pathway
Organism: Wolffia australiana (Eukaryotes > Plants > Monocots > Alismatales)
Projected from a reference pathway through KEGG orthologs, so not all of it need apply to this organism.
Only part of this genome's gene assignments is listed here.

Reactions:
N-Trimethyl-2-aminoethylphosphonate => CMP-N-trimethyl-2-aminoethylphosphonate. CTP + N-Trimethyl-2-aminoethylphosphonate <=> Diphosphate + CMP-N-trimethyl-2-aminoethylphosphonate (R02590, EC 2.7.7.15). Catalysed by choline-phosphate cytidylyltransferase: LOC144704644 (144704644).

Name of this pathway: Phosphonate and phosphinate metabolism - Wolffia australiana
KEGG pathway wau00440
Class: Metabolism > Metabolism of other amino acids

Natural products containing carbon-phosphorous bonds, so-called C-P compounds, are derivatives of phosphonate and phosphinate with substitution of alkyl group for hydrogen of phosphorus-hydrogen bonds. C-P compounds have been found in many organisms, but only protists and bacteria, mostly Actinobacteria, have biosynthetic capacity. A common reaction in the biosynthetic pathway is C-P bond forming reaction from phosphoenolpyruvate (PEP) to phosphonopyruvate (PnPy) catalyzed by PEP phosphomutase. 2-Aminoethylphosphonate (AEP) is the most abundant C-P compound in the natural world. AEP derivatives include phosphonoprotein, phosphonoglycan, and phosphonolipid. Other known C-P compounds are bioactive substances used in medicine (antibiotics) and agriculture (herbicide) such as fosfomycin, FR-33289, rhizocticin, and bialaphos.
